MapMan bin: Protein homeostasis > proteolysis > cysteine-type peptidase activities > C26-class gamma-glutamyl peptidase
Species: Carpinus fangiana
Database: MapMan bin assignment (PLAZA 5.0)
Identifier: 19.4.1.5
Parent bin: Protein homeostasis > proteolysis > cysteine-type peptidase activities

Genes assigned to this bin (2):
- Cfa020770
- Cfa004833
